Vibrio alginolyticus K04M5
==========================

Carbohydrate-active enzymes of this genome, by CAZy family (locus or protein name [GenBank protein]).
Taxonomy ID: 663
Lineage: cellular organisms; Bacteria; Pseudomonadati; Pseudomonadota; Gammaproteobacteria; Vibrionales; Vibrionaceae; Vibrio; Vibrio harveyi group
Glycoside Hydrolases (GH) in 45 proteins; GlycosylTransferases (GT) in 38 proteins; Carbohydrate Esterases (CE) in 3 proteins; Auxiliary Activitys (AA) in 2 proteins; Carbohydrate-Binding Modules (CBM) in 20 proteins

GH1 (1): K04M5_47770 (BglB) [ARP16436.1]
GH2 (1): K04M5_46130 (CsxA) [ARP16273.1]
GH3 (2): K04M5_05130 (NagZ) [ARP12355.1]; K04M5_18910 (BglX) [ARP13679.1]
GH4 (2): K04M5_43880 (PagL) [ARP16048.1]; K04M5_27550 (LicH) [ARP14499.1]
GH8 (1): K04M5_08030 (BcsZ) [ARP12615.1]
GH9 (1): K04M5_25820 [ARP14356.1]
GH13 (7): K04M5_06880 (TreA) [ARP12522.1]; K04M5_40170 (AmyS) [ARP15680.1]; K04M5_33470 (NplT) [ARP15030.1]; K04M5_36720 (TaM) [ARP15340.1]; K04M5_00090 (Mals_1) [ARP11863.1]; K04M5_33920 [ARP15075.1]; K04M5_33670 (Mals_2) [ARP15050.1]
GH18+CBM5 (1): K04M5_48890 (ChiA) [ARP16541.1]
GH19 (2): K04M5_47680 [ARP16427.1]; K04M5_44050 [ARP16065.1]
GH20 (3): K04M5_25840 [ARP14358.1]; K04M5_37060 [ARP15374.1]; K04M5_07510 (ChB) [ARP12564.1]
GH23 (5): K04M5_05240 [ARP12366.1]; K04M5_27290 [ARP14493.1]; K04M5_46980 [ARP16358.1]; K04M5_06420 [ARP12476.1]; K04M5_05190 [ARP12361.1]
GH23+CBM50+CBM50+CBM50 (1): K04M5_23680 (MltD) [ARP14146.1]
GH32 (1): K04M5_45640 (ScrB) [ARP16224.1]
GH36 (1): K04M5_11360 (RafA) [ARP12938.1]
GH73 (1): K04M5_07770 (Flgj_1) [ARP12589.1]
GH77 (1): K04M5_33640 (MalQ) [ARP15047.1]
GH94 (1): K04M5_25850 (ChbP) [ARP14359.1]
GH102 (1): K04M5_24780 (MltA) [ARP14256.1]
GH103 (1): K04M5_08720 (MltB) [ARP12684.1]
GHnc (4): K04M5_15700 [ARP13370.1]; K04M5_26320 [ARP14406.1]; K04M5_20930 [ARP13875.1]; K04M5_06970 (RlpA) [ARP12531.1]
GT1 (1): K04M5_03520 [ARP12195.1]
GT2 (10): K04M5_08870 [ARP12698.1]; K04M5_23150 (Icaa_2) [ARP14095.1]; K04M5_02190 (TuaG) [ARP12062.1]; K04M5_01850 [ARP12028.1]; K04M5_01750 (HyaD) [ARP12018.1]; K04M5_20320 [ARP13814.1]; K04M5_15050 (Icaa_1) [ARP13305.1]; K04M5_08010 (BcsA) [ARP12613.1]; K04M5_02180 (EpsJ) [ARP12061.1]; K04M5_01760 (SunS) [ARP12019.1]
GT4 (9): K04M5_02070 (Pglj_1) [ARP12050.1]; K04M5_15060 (Epsf_2) [ARP13306.1]; K04M5_36070 [ARP15275.1]; K04M5_15130 (NeoD) [ARP13313.1]; K04M5_15110 (Gtf1) [ARP13311.1]; K04M5_36100 (KanF) [ARP15278.1]; K04M5_02100 (TuaC) [ARP12053.1]; K04M5_15120 (RfaG) [ARP13312.1]; K04M5_02090 (Pglj_2) [ARP12052.1]
GT5 (1): K04M5_10150 (GlgA) [ARP12820.1]
GT9 (2): K04M5_01770 (RfaQ) [ARP12020.1]; K04M5_01910 (RfaF) [ARP12034.1]
GT19 (1): K04M5_23770 (LpxB) [ARP14155.1]
GT25 (2): K04M5_01920 [ARP12035.1]; K04M5_01940 [ARP12037.1]
GT28 (1): K04M5_04300 (MurG) [ARP12272.1]
GT30 (1): K04M5_01900 (WaaA) [ARP12033.1]
GT35 (1): K04M5_33630 (Malp_1) [ARP15046.1]
GT51 (3): K04M5_28800 (MrcA) [ARP14613.1]; K04M5_33660 (Pona1) [ARP15049.1]; K04M5_25950 (MrcB) [ARP14369.1]
GT119 (3): K04M5_04290 (FtsW) [ARP12271.1]; K04M5_49250 (Mrdb_2) [ARP16577.1]; K04M5_06980 (Mrdb_1) [ARP12532.1]
GT121 (2): K04M5_01950 [ARP12038.1]; K04M5_15090 [ARP13309.1]
GTnc (1): K04M5_15080 (TuaH) [ARP13308.1]
CE4+CBM12+CBM12 (1): K04M5_27590 (DeaA) [ARP14503.1]
CE9 (1): K04M5_08260 (NagA) [ARP12638.1]
CE11 (1): K04M5_04350 [ARP12277.1]
AA10+CBM5 (1): K04M5_48660 (Gbpa_2) [ARP16518.1]
AA10+CBM73 (1): K04M5_33850 (Gbpa_1) [ARP15068.1]
CBM5 (1): K04M5_16660 [ARP13466.1]
CBM5+CBM73+GH18 (1): K04M5_24150 (ChiD) [ARP14193.1]
CBM5+GH18+CBM5 (1): K04M5_41880 [ARP15849.1]
CBM5+GH19 (1): K04M5_06070 [ARP12442.1]
CBM34+GH13 (1): K04M5_21220 (MalZ) [ARP13904.1]
CBM41+CBM48+GH13 (1): K04M5_33490 (PulA) [ARP15032.1]
CBM48+GH13 (2): K04M5_33430 (GlgX) [ARP15026.1]; K04M5_33650 (GlgB) [ARP15048.1]
CBM50 (3): K04M5_38350 (Mepm_5) [ARP15502.1]; K04M5_31840 [ARP14867.1]; K04M5_26580 (NlpD) [ARP14422.1]
CBM50+CBM50+CBM50 (1): K04M5_29440 (AmiB) [ARP14677.1]
CBM69 (1): K04M5_33460 [ARP15029.1]